A KEGG organism pathway
Organism: Halorussus salilacus (Prokaryotes > Archaea > Methanobacteriota > Halorussus)
Derived from the reference map by orthology, which does not show that the pathway is active here.

Reactions:
- 1D-myo-Inositol 3-phosphate => myo-Inositol. 1D-myo-Inositol 3-phosphate + H2O <=> myo-Inositol + Orthophosphate (R01187, EC 3.1.3.25). Catalysed by myo-inositol-1(or 4)-monophosphatase: NGM10_14230.
- Inositol 1-phosphate => myo-Inositol. Inositol 1-phosphate + H2O <=> myo-Inositol + Orthophosphate (R01185, EC 3.1.3.25). Catalysed by myo-inositol-1(or 4)-monophosphatase: NGM10_14230.
- Glycerone phosphate => D-Glyceraldehyde 3-phosphate. D-Glyceraldehyde 3-phosphate <=> Glycerone phosphate (R01015, EC 5.3.1.1). Catalysed by triosephosphate isomerase (TIM): tpiA (NGM10_00850).
- myo-Inositol 4-phosphate => myo-Inositol. myo-Inositol 4-phosphate + H2O <=> myo-Inositol + Orthophosphate (R01186, EC 3.1.3.25). Catalysed by myo-inositol-1(or 4)-monophosphatase: NGM10_14230.

Name of this pathway: Inositol phosphate metabolism - Halorussus salilacus
KEGG pathway hayc00562
Class: Metabolism > Carbohydrate metabolism
